Pathway: One carbon pool by folate - Ruminococcus bicirculans (ex Wegman et al. 2014)
KEGG pathway rus00670
Organism: Ruminococcus bicirculans (ex Wegman et al. 2014) (Prokaryotes > Bacteria > Clostridia > Ruminococcus)
Genes are placed on KEGG's reference pathway by orthology. The organism may not use every step.
Only part of this genome's gene assignments is listed here.
Class: Metabolism > Metabolism of cofactors and vitamins

C1-unit interconversion, prokaryotes (module M00140, complete in this genome):
1) Tetrahydrofolate <=> 5,10-Methylenetetrahydrofolate. 5,10-Methylenetetrahydrofolate + Glycine + H2O <=> Tetrahydrofolate + L-Serine (R00945, EC 2.1.2.1). Catalysed by glycine hydroxymethyltransferase: glyA (RBI_I01120).
2) 5,10-Methylenetetrahydrofolate <=> 5,10-Methenyltetrahydrofolate. 5,10-Methylenetetrahydrofolate + NADP+ <=> 5,10-Methenyltetrahydrofolate + NADPH (R01220, EC 1.5.1.5). Catalysed by methylenetetrahydrofolate dehydrogenase (NADP+) / methenyltetrahydrofolate cyclohydrolase: folD (RBI_I01153).
3) 5,10-Methenyltetrahydrofolate <=> 10-Formyltetrahydrofolate. 5,10-Methenyltetrahydrofolate + H2O <=> 10-Formyltetrahydrofolate + H+ (R01655, EC 3.5.4.9). Catalysed by methylenetetrahydrofolate dehydrogenase (NADP+) / methenyltetrahydrofolate cyclohydrolase: folD.
4) 10-Formyltetrahydrofolate <=> Tetrahydrofolate. Tetrahydrofolate + Formate + ATP <=> ADP + Orthophosphate + 10-Formyltetrahydrofolate (R00943, EC 6.3.4.3). Catalysed by formate--tetrahydrofolate ligase: fhs (RBI_I00446).

Methionine degradation (module M00035, partly present):
1) L-Methionine => S-Adenosyl-L-methionine. Orthophosphate + Diphosphate + S-Adenosyl-L-methionine <=> ATP + L-Methionine + H2O (R00177, EC 2.5.1.6). Catalysed by S-adenosylmethionine synthetase: metK (RBI_I01382).
2) S-Adenosyl-L-methionine => S-Adenosyl-L-homocysteine. S-Adenosyl-L-methionine + DNA cytosine <=> S-Adenosyl-L-homocysteine + 5-Methylcytosine in DNA (R04858, EC 2.1.1.37). Catalysed by DNA (cytosine-5)-methyltransferase 1: RBI_I00268, RBI_I01241, dcm1 (RBI_I01504), dcm2 (RBI_II00604).
3) S-Adenosyl-L-homocysteine => L-Homocysteine. S-Adenosyl-L-homocysteine + H2O <=> Adenosine + L-Homocysteine (R00192, EC 3.13.2.1). Catalysed by adenosylhomocysteinase: ahcY (RBI_II00176).
4) L-Serine + L-Homocysteine => L-Cystathionine. Reaction R01290.

Further reactions:
* Betaine aldehyde => Betaine. Betaine aldehyde + NAD+ + H2O <=> Betaine + NADH + 2 H+ (R02565, EC 1.2.1.8). Catalysed by betaine-aldehyde dehydrogenase: RBI_II00438.
* Betaine aldehyde => Betaine. Betaine aldehyde + NADP+ + H2O <=> Betaine + NADPH + 2 H+ (R02566, EC 1.2.1.8). Catalysed by betaine-aldehyde dehydrogenase: RBI_II00438.
* 5-Methyltetrahydrofolate <=> Tetrahydrofolate. 5-Methyltetrahydrofolate + L-Homocysteine <=> Tetrahydrofolate + L-Methionine (R00946, EC 2.1.1.13). Catalysed by 5-methyltetrahydrofolate--homocysteine methyltransferase: metH (RBI_I01351).
* 5,10-Methylenetetrahydrofolate <=> Tetrahydrofolate. 5,10-Methylenetetrahydrofolate + dUMP + NADPH + H+ <=> Tetrahydrofolate + dTMP + NADP+ (R06613, EC 2.1.1.148). Catalysed by thymidylate synthase (FAD): thyX (RBI_I01407).
* 5,10-Methylenetetrahydrofolate => 5-Methyltetrahydrofolate. 5-Methyltetrahydrofolate + NAD+ <=> 5,10-Methylenetetrahydrofolate + NADH + H+ (R07168, EC 1.5.1.54). Catalysed by methylenetetrahydrofolate reductase (NADH): metF (RBI_I00118).
* Folinic acid => 5,10-Methenyltetrahydrofolate. ATP + Folinic acid + H+ <=> ADP + Orthophosphate + 5,10-Methenyltetrahydrofolate (R02301, EC 6.3.3.2). Catalysed by 5-formyltetrahydrofolate cyclo-ligase: 5-formyltetrahydrofolate (RBI_I01403).
* 5,10-Methenyltetrahydrofolate => Tetrahydrofolate. 5'-Phosphoribosylglycinamide + 5,10-Methenyltetrahydrofolate + H2O <=> 5'-Phosphoribosyl-N-formylglycinamide + Tetrahydrofolate (R04326, EC 2.1.2.2). Catalysed by phosphoribosylglycinamide formyltransferase 1: purN (RBI_II00078).
* 10-Formyltetrahydrofolate <=> Tetrahydrofolate. 10-Formyltetrahydrofolate + 5'-Phosphoribosylglycinamide <=> Tetrahydrofolate + 5'-Phosphoribosyl-N-formylglycinamide (R04325, EC 2.1.2.2). Catalysed by phosphoribosylglycinamide formyltransferase 1: purN.
* 10-Formyltetrahydrofolate <=> Tetrahydrofolate. 10-Formyltetrahydrofolate + 1-(5'-Phosphoribosyl)-5-amino-4-imidazolecarboxamide <=> Tetrahydrofolate + 1-(5'-Phosphoribosyl)-5-formamido-4-imidazolecarboxamide (R04560, EC 2.1.2.3). Catalysed by phosphoribosylaminoimidazolecarboxamide formyltransferase / IMP cyclohydrolase: purH (RBI_II00074).

Modules complete in this genome:
* C1-unit interconversion, prokaryotes (M00140)
